Organism: Helianthus annuus
Source: MapMan bin assignment (PLAZA 5.0)

Genes assigned to this bin (1):
- HanXRQChr08g0210761

MapMan bin: Photosynthesis > photophosphorylation > chlororespiration > NADH dehydrogenase-like (NDH) complex > lumen subcomplex L > component PnsL2/PQL1
Identifier: 1.1.8.1.4.2
Parent bin: Photosynthesis > photophosphorylation > chlororespiration > NADH dehydrogenase-like (NDH) complex > lumen subcomplex L
